Target: SSC5D
Organism: Homo sapiens
Evidence: text mining, prediction, high-throughput screens or automatic expansion of pathway diagrams; not curated as such by hand
Identifier: A1L4H1
Protein name: Soluble scavenger receptor cysteine-rich domain-containing protein SSC5D

Text-mined or predicted regulation:
- Transcription factors without a cited paper, each regulates transcription of SSC5D: CTCF, EGR1, ETS1, FOS, TFAP2C [PAZAR, DoRothEA confidence D]; E2F1 [HOCOMOCO, PAZAR, DoRothEA confidence C]